One subsystem of Gut microbiome atlas model msp_0454, a genome-scale metabolic model of unclassified Clostridium (metagenomic species pangenome msp_0454): 4 reactions.
The model file names no subsystems; reactions are grouped by the subsystem or pathway that their identifiers have in BiGG, VMH, KEGG or MetaCyc, so a group may be only a fragment of its pathway.

1. Taurocholate amidohydrolase, EC 3.5.1.24
   H2O + Taurocholate <=> Taurine + Cholate  (cytosol)

2. chenodeoxycholoyltaurine amidohydrolase, EC 3.5.1.24, 3.5.1.74
   H2O + Taurochenodeoxycholate <=> Taurine + Chenodiol  (cytosol)

3. Glycochenodeoxycholate amidohydrolase, EC 3.5.1.24
   H2O + Glycochenodeoxycholate <=> Glycine + Chenodiol  (cytosol)

4. Glycocholate amidohydrolase, EC 3.5.1.24
   H2O + Glycocholate <=> Glycine + Cholate  (cytosol)

Subsystem: Primary bile acid biosynthesis